# DNA damage response > homologous recombination repair (HR) > DNA resection MRE11-RAD50-NBS1 (MRN) complex

Organism: Arabidopsis thaliana
Source: MapMan bin assignment (PLAZA 5.0)

DNA damage response > homologous recombination repair (HR) > DNA resection MRE11-RAD50-NBS1 (MRN) complex > component MRE11 (1):
MRE11

DNA damage response > homologous recombination repair (HR) > DNA resection MRE11-RAD50-NBS1 (MRN) complex > component RAD50 (1):
- RAD50 (DNA repair-recombination protein (RAD50))

DNA damage response > homologous recombination repair (HR) > DNA resection MRE11-RAD50-NBS1 (MRN) complex > component NBS1 (1):
NBS1

Identifier: 14.3.3
Parent bin: DNA damage response > homologous recombination repair (HR)
Child terms with annotated genes: DNA damage response > homologous recombination repair (HR) > DNA resection MRE11-RAD50-NBS1 (MRN) complex > component MRE11 (1); DNA damage response > homologous recombination repair (HR) > DNA resection MRE11-RAD50-NBS1 (MRN) complex > component RAD50 (1); DNA damage response > homologous recombination repair (HR) > DNA resection MRE11-RAD50-NBS1 (MRN) complex > component NBS1 (1)
